MapMan bin: Redox homeostasis > tocopherol biosynthesis > tocopherol cyclase (VTE1/TC)
Species: Citrus clementina
Database: MapMan bin assignment (PLAZA 5.0)
Identifier: 10.6.5
Parent bin: Redox homeostasis > tocopherol biosynthesis

Genes assigned to this bin (1):
- LOC18055331 (tocopherol cyclase, chloroplastic)
